L-threonine biosynthesis in Veillonella criceti

Class: Amino-acid biosynthesis. Proteins placed by automatic annotation (unreviewed entries).

Sub-pathway: L-threonine from L-aspartate
Step 1 of 5: aspartate kinase (EC 2.7.2.4). Genes: lysC (NCTC12020_00095, A0A380NF81)
  L-aspartate + ATP = 4-phospho-L-aspartate + ADP [RHEA:23776]
Step 2 of 5: aspartate-semialdehyde dehydrogenase (EC 1.2.1.11). Genes: asd (NCTC12020_00402, A0A380NHG2)
  L-aspartate 4-semialdehyde + phosphate + NADP(+) = 4-phospho-L-aspartate + NADPH + H(+) [RHEA:24284]
Step 3 of 5: homoserine dehydrogenase (EC 1.1.1.3). Genes: hom (NCTC12020_00434, A0A380NHM9)
  L-homoserine + NADP(+) = L-aspartate 4-semialdehyde + NADPH + H(+) [RHEA:15761]
Step 4 of 5: homoserine kinase (EC 2.7.1.39). Genes: thrB (NCTC12020_00433, A0A380NJE1)
  L-homoserine + ATP = O-phospho-L-homoserine + ADP + H(+) [RHEA:13985]
